MapMan bin: Protein homeostasis > ubiquitin-proteasome system > ubiquitin-fold protein deconjugation > ubiquitin deconjugation > OTU deubiquitinase activities > deubiquitinase (OTU2)
Species: Triticum turgidum
Database: MapMan bin assignment (PLAZA 5.0)
Identifier: 19.2.3.1.2.2
Parent bin: Protein homeostasis > ubiquitin-proteasome system > ubiquitin-fold protein deconjugation > ubiquitin deconjugation > OTU deubiquitinase activities

Genes assigned to this bin (2):
- TRITD6Av1G046530
- TRITD6Bv1G059810
